beta-Alanine metabolism - Pantoea jilinensis
KEGG pathway pji00410
Organism: Pantoea jilinensis (Prokaryotes > Bacteria > Enterobacteria > Pantoea)
Derived from the reference map by orthology, which does not show that the pathway is active here.
Only part of this genome's gene assignments is listed here.
Class: Metabolism > Metabolism of other amino acids

## Reactions
- Propenoyl-CoA <=> 3-Hydroxypropionyl-CoA. 3-Hydroxypropionyl-CoA <=> Propenoyl-CoA + H2O (R03045, EC 4.2.1.17). Catalysed by 3-hydroxyacyl-CoA dehydrogenase / enoyl-CoA hydratase / 3-hydroxybutyryl-CoA epimerase: fadJ (KTJ90_05715); 3-hydroxyacyl-CoA dehydrogenase / enoyl-CoA hydratase / 3-hydroxybutyryl-CoA epimerase / enoyl-CoA isomerase: fadB (KTJ90_18080).
- beta-Alanine <=> 3-Oxopropanoate. beta-Alanine + 2-Oxoglutarate <=> 3-Oxopropanoate + L-Glutamate (R00908, EC 2.6.1.19). Catalysed by 4-aminobutyrate aminotransferase: gabT (KTJ90_19720); 4-aminobutyrate aminotransferase / (S)-3-amino-2-methylpropionate transaminase / 5-aminovalerate transaminase: gabT (KTJ90_07115).
- beta-Alanine => Pantothenate. ATP + (R)-Pantoate + beta-Alanine <=> AMP + Diphosphate + Pantothenate (R02473, EC 6.3.2.1). Catalysed by pantoate--beta-alanine ligase: panC (KTJ90_15570).
- L-Aspartate => beta-Alanine. L-Aspartate <=> beta-Alanine + CO2 (R00489, EC 4.1.1.11). Catalysed by aspartate 1-decarboxylase: panD (KTJ90_15575).
- 3-Aminopropanal => beta-Alanine. 3-Aminopropanal + NAD+ + H2O <=> beta-Alanine + NADH + H+ (R00904, EC 1.2.1.3). Catalysed by aldehyde dehydrogenase (NAD+): KTJ90_07060.
- 4-Aminobutyraldehyde => 4-Aminobutanoate. 4-Aminobutyraldehyde + NAD+ + H2O <=> 4-Aminobutanoate + NADH + H+ (R02549, EC 1.2.1.3). Catalysed by aldehyde dehydrogenase (NAD+): KTJ90_07060.
